Fatty acid activation in Halofilum ochraceum XJ16
Subsystem of EMBL GEMs Halofilum ochraceum XJ16, a genome-scale metabolic model of Halofilum ochraceum XJ16. It holds 5 reactions and 1 gene.
The model file names no subsystems; reactions are grouped by the subsystem or pathway that their identifiers have in BiGG, VMH, KEGG or MetaCyc, so a group may be only a fragment of its pathway.

reaction | equation | compartment | EC | gene rule | PMID
Fatty acid  CoA ligase  hexadecanoate | ATP + CoA + Hexadecanoate (n-C16:0) => AMP + Palmitoyl-CoA (n-C16:0CoA) + Diphosphate | cytosol | 6.2.1.3 | WP_070990048.1 | -
Fatty acid  CoA ligase  hexadecenoate | ATP + CoA + Hexadecenoate (n-C16:1) => AMP + Hexadecenoyl-CoA (n-C16:1CoA) + Diphosphate | cytosol | - | WP_070990048.1 | -
Fatty acid  CoA ligase  octadecanoate | ATP + CoA + Octadecanoate (n-C18:0) => AMP + Diphosphate + Stearoyl-CoA (n-C18:0CoA) | cytosol | 6.2.1.3 | WP_070990048.1 | -
Fatty acid  CoA ligase  octadecenoate | ATP + CoA + Octadecenoate (n-C18:1) => AMP + Octadecenoyl-CoA (n-C18:1CoA) + Diphosphate | cytosol | - | WP_070990048.1 | -
Fatty-acid--CoA ligase (octanoate) | ATP + CoA + Octanoate (n-C8:0) => AMP + Octanoyl-CoA (n-C8:0CoA) + Diphosphate | cytosol | 6.2.1.3 | WP_070990048.1 | -